Pantothenate and CoA biosynthesis - Quillaja saponaria (soapbark tree)
KEGG pathway qsa00770
Organism: Quillaja saponaria (soapbark tree) (Eukaryotes > Plants > Eudicots > Quillaja family)
The steps and any description are KEGG's general ones. This genome's genes are matched to them by orthology.
Class: Metabolism > Metabolism of cofactors and vitamins

## Coenzyme A biosynthesis, pantothenate => CoA (module M00120, complete in this genome)
Step 1: Pantothenate => D-4'-Phosphopantothenate. ATP + Pantothenate <=> ADP + D-4'-Phosphopantothenate (R03018, EC 2.7.1.33). Catalysed by type II pantothenate kinase: O6P43_025289, O6P43_033170.
Step 2: D-4'-Phosphopantothenate => (R)-4'-Phosphopantothenoyl-L-cysteine. ATP + D-4'-Phosphopantothenate + L-Cysteine <=> AMP + Diphosphate + (R)-4'-Phosphopantothenoyl-L-cysteine (R04230, EC 6.3.2.51). Catalysed by phosphopantothenate---cysteine ligase (ATP): O6P43_019695, O6P43_015253.
Step 3: (R)-4'-Phosphopantothenoyl-L-cysteine => Pantetheine 4'-phosphate. (R)-4'-Phosphopantothenoyl-L-cysteine <=> Pantetheine 4'-phosphate + CO2 (R03269, EC 4.1.1.36). Catalysed by phosphopantothenoylcysteine decarboxylase: O6P43_019198, O6P43_030780, O6P43_015787, O6P43_015788.
Step 4: Pantetheine 4'-phosphate <=> Dephospho-CoA. ATP + Pantetheine 4'-phosphate <=> Diphosphate + Dephospho-CoA (R03035, EC 2.7.7.3). Catalysed by pantetheine-phosphate adenylyltransferase: O6P43_024779, O6P43_033689.
Step 5: Dephospho-CoA => CoA. ATP + Dephospho-CoA <=> ADP + CoA (R00130, EC 2.7.1.24). Catalysed by dephospho-CoA kinase: O6P43_007150, O6P43_010750.

## Pyrimidine degradation, uracil => beta-alanine, thymine => 3-aminoisobutanoate (module M00046, complete in this genome)
Step 1: Uracil <=> 5,6-Dihydrouracil. 5,6-Dihydrouracil + NADP+ <=> Uracil + NADPH + H+ (R00978, EC 1.3.1.2). Catalysed by dihydropyrimidine dehydrogenase (NADP+): O6P43_008460, O6P43_005228.
Step 2: 5,6-Dihydrouracil => 3-Ureidopropionate. 5,6-Dihydrouracil + H2O <=> 3-Ureidopropionate (R02269, EC 3.5.2.2). Catalysed by dihydropyrimidinase: O6P43_013473, O6P43_013485.
Step 3: 3-Ureidopropionate => beta-Alanine. 3-Ureidopropionate + H2O <=> beta-Alanine + CO2 + Ammonia (R00905, EC 3.5.1.6). Catalysed by beta-ureidopropionase: O6P43_012432.
Step 4: New starting compound: Thymine => (R)-5,6-Dihydrothymine. (R)-5,6-Dihydrothymine + NADP+ <=> Thymine + NADPH + H+ (R01415, EC 1.3.1.2). Catalysed by dihydropyrimidine dehydrogenase (NADP+): O6P43_008460, O6P43_005228.
Step 5: (R)-5,6-Dihydrothymine => (R)-3-Ureidoisobutyrate. (R)-5,6-Dihydrothymine + H2O <=> (R)-3-Ureidoisobutyrate (R03055, EC 3.5.2.2). Catalysed by dihydropyrimidinase: O6P43_013473, O6P43_013485.
Step 6: (R)-3-Ureidoisobutyrate => (R)-3-Amino-2-methylpropanoate. (R)-3-Ureidoisobutyrate + H2O <=> (R)-3-Amino-2-methylpropanoate + CO2 + Ammonia (R04666, EC 3.5.1.6). Catalysed by beta-ureidopropionase: O6P43_012432.

## Pantothenate biosynthesis, 2-oxoisovalerate/spermine => pantothenate (module M00913, partly present)
Step 1: 3-Methyl-2-oxobutanoic acid => 2-Dehydropantoate. 5,10-Methylenetetrahydrofolate + 3-Methyl-2-oxobutanoic acid + H2O <=> Tetrahydrofolate + 2-Dehydropantoate (R01226, EC 2.1.2.11). Catalysed by 3-methyl-2-oxobutanoate hydroxymethyltransferase: O6P43_027281.
Step 2: 2-Dehydropantoate <=> (R)-Pantoate. Reaction R02472. No gene is listed for this step.
Step 3: New starting compound: Spermine => 3-Aminopropanal. Spermine + Oxygen + H2O <=> Spermidine + 3-Aminopropanal + Hydrogen peroxide (R09076, EC 1.5.3.17). Catalysed by polyamine oxidase: O6P43_020520, O6P43_021014, O6P43_014219, O6P43_014740.
Step 4: 3-Aminopropanal => beta-Alanine. 3-Aminopropanal + NAD+ + H2O <=> beta-Alanine + NADH + H+ (R00904, EC 1.2.1.3). Catalysed by aldehyde dehydrogenase (NAD+): O6P43_024824, O6P43_025314, O6P43_000109, O6P43_000141, O6P43_028151, O6P43_019770, O6P43_030247, O6P43_030889, O6P43_015161, O6P43_033147.
Step 5: (R)-Pantoate + beta-Alanine => Pantothenate. ATP + (R)-Pantoate + beta-Alanine <=> AMP + Diphosphate + Pantothenate (R02473, EC 6.3.2.1). Catalysed by pantoate--beta-alanine ligase: O6P43_016835.

## Further reactions
- L-Valine <=> 3-Methyl-2-oxobutanoic acid. L-Valine + 2-Oxoglutarate <=> 3-Methyl-2-oxobutanoic acid + L-Glutamate (R01214, EC 2.6.1.42). Catalysed by branched-chain amino acid aminotransferase: O6P43_033946, O6P43_024506, O6P43_019059, O6P43_019060, O6P43_012485, O6P43_031714.
- Pantetheine 4'-phosphate <=> Dephospho-CoA. Dephospho-CoA + H2O <=> Pantetheine 4'-phosphate + AMP (R03036, EC 3.6.1.9). Catalysed by ectonucleotide pyrophosphatase/phosphodiesterase family member 1/3: O6P43_003901.
- CoA + Apo-[acyl-carrier protein] => Acyl-carrier protein + Adenosine 3',5'-bisphosphate. CoA + Apo-[acyl-carrier protein] <=> Adenosine 3',5'-bisphosphate + Acyl-carrier protein (R01625, EC 2.7.8.-). Catalysed by 4'-phosphopantetheinyl transferase: O6P43_009585, O6P43_004890, O6P43_005956.
- Pyruvate => (S)-2-Acetolactate. (S)-2-Acetolactate + CO2 <=> 2 Pyruvate (R00226, EC 2.2.1.6). Catalysed by acetolactate synthase I/II/III large subunit: O6P43_011826, O6P43_030719, O6P43_022539; acetolactate synthase I/III small subunit: O6P43_000010.
- (S)-2-Acetolactate => (R)-2,3-Dihydroxy-3-methylbutanoate. (R)-2,3-Dihydroxy-3-methylbutanoate + NADP+ <=> (S)-2-Acetolactate + NADPH + H+ (R04439, EC 1.1.1.86). Catalysed by ketol-acid reductoisomerase: O6P43_000814, O6P43_028902.
- (R)-2,3-Dihydroxy-3-methylbutanoate => 3-Methyl-2-oxobutanoic acid. (R)-2,3-Dihydroxy-3-methylbutanoate <=> 3-Methyl-2-oxobutanoic acid + H2O (R04441, EC 4.2.1.9). Catalysed by dihydroxy-acid dehydratase: O6P43_020255.
- Pantetheine => Pantetheine 4'-phosphate. ATP + Pantetheine <=> ADP + Pantetheine 4'-phosphate (R02971, EC 2.7.1.33). Catalysed by type II pantothenate kinase: O6P43_025289, O6P43_033170.
- N-((R)-Pantothenoyl)-L-cysteine => (R)-4'-Phosphopantothenoyl-L-cysteine. ATP + N-((R)-Pantothenoyl)-L-cysteine <=> ADP + (R)-4'-Phosphopantothenoyl-L-cysteine (R04391, EC 2.7.1.33). Catalysed by type II pantothenate kinase: O6P43_025289, O6P43_033170.

## Modules complete in this genome
- Valine/isoleucine biosynthesis, pyruvate => valine / 2-oxobutanoate => isoleucine (M00019)
- Pyrimidine degradation, uracil => beta-alanine, thymine => 3-aminoisobutanoate (M00046)
- Coenzyme A biosynthesis, pantothenate => CoA (M00120)
